Organism: Verticillium dahliae VdLs.17. Proteins placed by automatic annotation (unreviewed entries).

Sub-pathway: L-alpha-aminoadipate from 2-oxoglutarate
Step 1 of 5: homocitrate synthase (EC 2.3.3.14). Genes: VDAG_06110 (G2X8G9)
  acetyl-CoA + 2-oxoglutarate + H2O = (2R)-homocitrate + CoA + H(+) [RHEA:12929]
Step 3 of 5: homoaconitate hydratase (EC 4.2.1.36). Genes: VDAG_08540 (G2XEF5)
  (2R,3S)-homoisocitrate = cis-homoaconitate + H2O [RHEA:15485]

Sub-pathway: L-lysine from L-alpha-aminoadipate (fungal route)
Step 1 of 3: L-aminoadipate-semialdehyde dehydrogenase (EC 1.2.1.31); L-2-aminoadipate reductase (EC 1.2.1.95). Genes: VDAG_07112 (G2X9R7)
  (S)-2-amino-6-oxohexanoate + NADP(+) + H2O = L-2-aminoadipate + NADPH + 2 H(+) [RHEA:12304]
  (S)-2-amino-6-oxohexanoate + AMP + diphosphate + NADP(+) = L-2-aminoadipate + NADPH + ATP + H(+) [RHEA:46936]
  (S)-2-amino-6-oxohexanoate + NAD(+) + H2O = L-2-aminoadipate + NADH + 2 H(+) [RHEA:12308]
Step 3 of 3: saccharopine dehydrogenase (NAD(+), L-lysine-forming) (EC 1.5.1.7). Genes: VDAG_06069 (G2X8C8)
  L-saccharopine + NAD(+) + H2O = L-lysine + 2-oxoglutarate + NADH + H(+) [RHEA:12440]

Pathway: L-lysine biosynthesis via AAA pathway (amino-acid biosynthesis) in Verticillium dahliae VdLs.17.
